A KEGG organism pathway
Organism: Deinococcus proteolyticus (Prokaryotes > Bacteria > Deinococcota > Deinococcus)
Genes are placed on KEGG's reference pathway by orthology. The organism may not use every step.

Reactions
- Daidzin => Daidzein. Daidzin + H2O <=> Daidzein + beta-D-Glucose (R13051, EC 3.2.1.21). Catalysed by beta-glucosidase: Deipr_2282.
- Genistin => Genistein. Genistin + H2O <=> Genistein + beta-D-Glucose (R13052, EC 3.2.1.21). Catalysed by beta-glucosidase: Deipr_2282.
- Isoquercitrin => Quercetin. Isoquercitrin + H2O <=> Quercetin + beta-D-Glucose (R13065, EC 3.2.1.21). Catalysed by beta-glucosidase: Deipr_2282.
- Naringenin 7-O-beta-D-glucoside => Naringenin. Naringenin 7-O-beta-D-glucoside + H2O <=> Naringenin + beta-D-Glucose (R13081, EC 3.2.1.21). Catalysed by beta-glucosidase: Deipr_2282.

The pathway described above: Degradation of flavonoids - Deinococcus proteolyticus
KEGG pathway dpt00946
Class: Metabolism > Biosynthesis of other secondary metabolites
